Phosphatidylglycerol biosynthesis in Ureibacillus acetophenoni

Class: Phospholipid metabolism. Proteins placed by automatic annotation (unreviewed entries).

Sub-pathway: phosphatidylglycerol from CDP-diacylglycerol
Step 1 of 2: CDP-diacylglycerol--glycerol-3-phosphate 1-phosphatidyltransferase (EC 2.7.8.5). Genes: SAMN05877842_104195 (A0A285U9Y3)
  a CDP-1,2-diacyl-sn-glycerol + sn-glycerol 3-phosphate = a 1,2-diacyl-sn-glycero-3-phospho-(1'-sn-glycero-3'-phosphate) + CMP + H(+) [RHEA:12593]
